UMP biosynthesis via de novo pathway in Pseudonocardia oroxyli

Class: Pyrimidine metabolism. Proteins placed by automatic annotation (unreviewed entries).

Sub-pathway: (S)-dihydroorotate from bicarbonate
Step 1 of 3: carbamoyl-phosphate synthase (glutamine-hydrolyzing) (EC 6.3.5.5); glutaminase (EC 3.5.1.2). Genes: carA (SAMN05216377_103189, A0A1G7I2B8)
  hydrogencarbonate + L-glutamine + 2 ATP + H2O = carbamoyl phosphate + L-glutamate + 2 ADP + phosphate + 2 H(+) [RHEA:18633]
  L-glutamine + H2O = L-glutamate + NH4(+) [RHEA:15889]
Step 1 of 3: carbamoyl-phosphate synthase (glutamine-hydrolyzing) (EC 6.3.5.5); carbamoyl-phosphate synthase (ammonia) (EC 6.3.4.16). Genes: carB (SAMN05216377_103188, A0A1G7I397)
  hydrogencarbonate + L-glutamine + 2 ATP + H2O = carbamoyl phosphate + L-glutamate + 2 ADP + phosphate + 2 H(+) [RHEA:18633]
  hydrogencarbonate + NH4(+) + 2 ATP = carbamoyl phosphate + 2 ADP + phosphate + 2 H(+) [RHEA:18029]
Step 2 of 3: aspartate carbamoyltransferase (EC 2.1.3.2). Genes: pyrB (SAMN05216377_103191, A0A1G7I3C1)
  carbamoyl phosphate + L-aspartate = N-carbamoyl-L-aspartate + phosphate + H(+) [RHEA:20013]
Step 3 of 3: dihydroorotase (EC 3.5.2.3). Genes: pyrC (SAMN05216377_103190, A0A1G7I3I4)
  (S)-dihydroorotate + H2O = N-carbamoyl-L-aspartate + H(+) [RHEA:24296]

Sub-pathway: orotate from (S)-dihydroorotate (quinone route)
Step 1 of 1: dihydroorotate dehydrogenase (quinone) (EC 1.3.5.2). Genes: pyrD (SAMN05216377_1091, A0A1G7REB2)
  (S)-dihydroorotate + a quinone = orotate + a quinol [RHEA:30187]

Sub-pathway: UMP from orotate
Step 1 of 2: orotate phosphoribosyltransferase (EC 2.4.2.10). Genes: pyrE (SAMN05216377_1057, A0A1G7L7M5)
  orotidine 5'-phosphate + diphosphate = orotate + 5-phospho-alpha-D-ribose 1-diphosphate [RHEA:10380]
Step 2 of 2: orotidine-5'-phosphate decarboxylase (EC 4.1.1.23). Genes: pyrF (SAMN05216377_103187, A0A1G7I1Y4)
  orotidine 5'-phosphate + H(+) = UMP + CO2 [RHEA:11596]
